One subsystem of Gut microbiome atlas model msp_0304, a genome-scale metabolic model of unclassified Bacteroidales [Alistipes] sp. CAG:514 (metagenomic species pangenome msp_0304): 7 reactions.
The model file names no subsystems; reactions are grouped by the subsystem or pathway that their identifiers have in BiGG, VMH, KEGG or MetaCyc, so a group may be only a fragment of its pathway.

reaction | equation | compartment | EC | gene rule | PMID
ATP:D-glucose 6-phosphotransferase | ATP + D-Glucose → ADP + D-glucose-6-phosphate | cytosol | 2.7.1.1, 2.7.1.2 | - | -
myo-Inositol:NAD+ 2-oxidoreductase | NADH + H+ + 2-Inosose → NAD + L-Inositol | cytosol | 1.1.1.18 | - | -
1D-myo-Inositol 3-phosphate phosphahydrolase | H2O + Inositol 3-phosphate → Phosphate + H+ + L-Inositol | cytosol | 3.1.3.25 | - | -
dTTP:alpha-D-glucose-1-phosphate thymidylyltransferase | Glucose-1-phosphate + TTP ⇌ PPi + dTDPglucose | cytosol | 2.7.7.24, 2.7.7.33 | - | -
dTDPglucose 4,6-hydro-lyase | dTDPglucose → H2O + dTDP-4-oxo-6-deoxy-D-glucose | cytosol | 4.2.1.46 | - | -
dTDP-4-dehydro-6-deoxy-D-glucose 3,5-epimerase | dTDP-4-oxo-6-deoxy-D-glucose ⇌ dTDP-4-oxo-L-rhamnose | cytosol | 5.1.3.13 | - | -
dTDP-6-deoxy-L-mannose:NADP+ 4-oxidoreductase | NADPH + H+ + dTDP-4-oxo-L-rhamnose → NADP + dTDP-rhamnose | cytosol | 1.1.1.133 | - | -

Subsystem: Streptomycin biosynthesis